Glyoxylate and dicarboxylate metabolism in Ectothiorhodosinus mongolicus M9
Subsystem of EMBL GEMs Ectothiorhodosinus mongolicus M9, a genome-scale metabolic model of Ectothiorhodosinus mongolicus M9. It holds 3 reactions and 5 genes.
The model file names no subsystems; reactions are grouped by the subsystem or pathway that their identifiers have in BiGG, VMH, KEGG or MetaCyc, so a group may be only a fragment of its pathway.

reaction | equation | compartment | EC | gene rule | PMID
GLYCTO1: Glycolate oxidase | Glycolate + O2 -> Glyoxylate + Hydrogen peroxide | cytosol | 1.1.3.15 | WP_076755223.1 or (WP_076754138.1 and WP_076754140.1 and WP_076754855.1) | -
GLXO1: Glyoxylate oxidase | Glyoxylate + H2O + NAD+ -> 2 H+ + NADH + Oxalate | cytosol | - | WP_076756283.1 | -
SPT_syn: Serine-glyoxilate aminotransferase | Glyoxylate + L-Serine <-> Glycine + Hydroxypyruvate | cytosol | 2.6.1.45 | - | -